Pyridoxal 5'-phosphate salvage in Vibrio rumoiensis 1S-45

Class: Cofactor metabolism. Proteins placed by automatic annotation (unreviewed entries).

Sub-pathway: pyridoxal 5'-phosphate from pyridoxine 5'-phosphate
Step 1 of 1: pyridoxal 5'-phosphate synthase (EC 1.4.3.5). Genes: pdxH (A1QC_05770, A0A1E5E4V7)
  pyridoxine 5'-phosphate + O2 = pyridoxal 5'-phosphate + H2O2 [RHEA:15149]
  pyridoxamine 5'-phosphate + O2 + H2O = pyridoxal 5'-phosphate + H2O2 + NH4(+) [RHEA:15817]
